# Lysine degradation - Plasmodium brasilianum
KEGG pathway pbrs00310
Organism: Plasmodium brasilianum (Eukaryotes > Protists > Alveolates > Apicomplexans)
Projected from a reference pathway through KEGG orthologs, so not all of it need apply to this organism.
Class: Metabolism > Amino acid metabolism

Reactions:
* Acetoacetyl-CoA => Acetyl-CoA. 2 Acetyl-CoA <=> CoA + Acetoacetyl-CoA (R00238, EC 2.3.1.9). Catalysed by acetyl-CoA C-acetyltransferase: MKS88_004575 (92372662).
* [Dihydrolipoyllysine-residue succinyltransferase] S-glutaryldihydrolipoyllysine => Glutaryl-CoA. Glutaryl-CoA + Enzyme N6-(dihydrolipoyl)lysine <=> CoA + [Dihydrolipoyllysine-residue succinyltransferase] S-glutaryldihydrolipoyllysine (R02571, EC 2.3.1.61). Catalysed by 2-oxoglutarate dehydrogenase E2 component (dihydrolipoamide succinyltransferase): MKS88_005442 (92373529).
* Enzyme N6-(dihydrolipoyl)lysine => Enzyme N6-(lipoyl)lysine. Enzyme N6-(dihydrolipoyl)lysine + NAD+ <=> Enzyme N6-(lipoyl)lysine + NADH + H+ (R07618, EC 1.8.1.4). Catalysed by dihydrolipoyl dehydrogenase: MKS88_001440 (92369528), MKS88_005712 (92373799).
